3,4-dihydroxybenzoate biosynthesis in Aliiruegeria lutimaris

Class: Aromatic compound metabolism. Proteins placed by automatic annotation (unreviewed entries).

Sub-pathway: 3,4-dihydroxybenzoate from 3-dehydroquinate
Step 2 of 2: 3-dehydroshikimate dehydratase (EC 4.2.1.118). Genes: SAMN04488026_10228 (A0A1G8VTD6)
  3-dehydroshikimate = 3,4-dihydroxybenzoate + H2O [RHEA:24848]
